NAD biosynthesis in Aureispira CCB-E

Genome GCF_031326345.1 (Bacteroidota); 7 of 9 orthologous groups present.

- NadB, Aspartate oxidase (COG0029; EC 1.4.3.16): QP953_RS01810 (WP_052598081.1, 532 aa)
- NadA, Quinolinate synthase (COG0379; EC 2.5.1.72): QP953_RS01245 (WP_052596443.1, 334 aa)
- NadC, Nicotinate-nucleotide pyrophosphorylase (COG0157; EC 2.4.2.19): QP953_RS08615 (WP_052595067.1, 283 aa)
- PncB, Nicotinate phosphoribosyltransferase (COG1488; EC 6.3.4.21): QP953_RS00670 (WP_309553647.1, 484 aa), QP953_RS16855 (WP_309551974.1, 478 aa)
- NadD, Nicotinate mononucleotide adenylyltransferase (COG1057; EC 2.7.7.18): QP953_RS24165 (WP_052597457.1, 190 aa)
- NadE, NAD+ synthase (COG0171; EC 6.3.1.5): QP953_RS02880 (WP_309553901.1, 545 aa)
- PncC, Nicotinamide mononucleotide deamidase (COG1546; EC 3.5.1.42): QP953_RS03580 (WP_309553989.1, 421 aa)
Not found in this genome: NadR (COG1056), NadR3 (COG3172)
